EMBL GEMs Weeksella virosa DSM 16922: Sulfur metabolism
Organism: Weeksella virosa DSM 16922
4 reactions and 1 gene.
The model file names no subsystems; reactions are grouped by the subsystem or pathway that their identifiers have in BiGG, VMH, KEGG or MetaCyc, so a group may be only a fragment of its pathway.

reaction | equation | compartment | EC | gene rule | PMID
FDMOtau: FMNH2 dependent monooxygenase | Reduced FMN + O2 + Taurine => Aminoacetaldehyde + FMN + H+ + H2O + Sulfite | cytosol | - | - | -
ALDD31: Aminoacetaldehyde oxidation | Aminoacetaldehyde + H2O + NAD+ => Glycine + 2 H+ + NADH | cytosol | - | WP_013597962.1 | -
TSULR3e: Thiosulfate Reductase | 2 Reduced glutathione + Thiosulfate <=> Oxidized glutathione + Hydrogen sulfide + Sulfite | cytosol | 2.8.1.3 | - | -
SULR2pp: Sulfite reductase (menaquinol) periplasmic | 3 Menaquinol 8 [cytosol] + 2 H+ [periplasm] + Sulfite [periplasm] => 3 Menaquinone 8 [cytosol] + 3 H2O [periplasm] + Hydrogen sulfide [periplasm] | several | - | - | -